Organism: Musa acuminata subsp. malaccensis. Proteins placed by automatic annotation (unreviewed entries).

Member: glycine hydroxymethyltransferase (EC 2.1.2.1). Genes: Ma03_g31970 (A0A804IIL5), Ma06_g08130 (A0A804JDX4), Ma06_g19130 (A0A804JHW4), Ma06_g26030 (A0A804JKI8), Ma07_g28730 (A0A804K107), Ma08_g00320 (A0A804K1B4), Ma09_g01590 (A0A804KET4), Ma09_g07020 (A0A804KGU3), Ma10_g10950 (A0A804KUV9), Ma10_g16070 (A0A804KWS3), Ma10_g21260 (A0A804KYN8)
  (6R)-5,10-methylene-5,6,7,8-tetrahydrofolate + glycine + H2O = (6S)-5,6,7,8-tetrahydrofolate + L-serine [RHEA:15481]
Member: methylenetetrahydrofolate reductase (NADH) (EC 1.5.1.54); methylenetetrahydrofolate reductase [NAD(P)H] (EC 1.5.1.20). Genes: Ma06_g00980 (A0A804JBA7), Ma07_g23290 (A0A804JYV9)
  (6S)-5-methyl-5,6,7,8-tetrahydrofolate + NAD(+) = (6R)-5,10-methylene-5,6,7,8-tetrahydrofolate + NADH + H(+) [RHEA:19821]
Member: formate--tetrahydrofolate ligase (EC 6.3.4.3). Genes: Ma10_g29530 (A0A804L1P5)
  (6S)-5,6,7,8-tetrahydrofolate + formate + ATP = (6R)-10-formyltetrahydrofolate + ADP + phosphate [RHEA:20221]

Pathway: tetrahydrofolate interconversion (one-carbon metabolism) in Musa acuminata subsp. malaccensis.
